L-arginine biosynthesis in Streptomyces ferrugineus

Class: Amino-acid biosynthesis. Proteins placed by automatic annotation (unreviewed entries).

Sub-pathway: N(2)-acetyl-L-ornithine from L-glutamate
Step 1 of 4: amino-acid N-acetyltransferase (EC 2.3.1.1); glutamate N-acetyltransferase (EC 2.3.1.35). Genes: argJ (IM697_14680, A0A7M2SV17)
  L-glutamate + acetyl-CoA = N-acetyl-L-glutamate + CoA + H(+) [RHEA:24292]
  N(2)-acetyl-L-ornithine + L-glutamate = N-acetyl-L-glutamate + L-ornithine [RHEA:15349]
Step 2 of 4: acetylglutamate kinase (EC 2.7.2.8). Genes: argB (IM697_29535, A0A7M2SFN3), argB (IM697_14685, A0A7M2ST37)
  N-acetyl-L-glutamate + ATP = N-acetyl-L-glutamyl 5-phosphate + ADP [RHEA:14629]
Step 3 of 4: N-acetyl-gamma-glutamyl-phosphate reductase (EC 1.2.1.38). Genes: argC (IM697_14675, A0A7M2STG4)
  N-acetyl-L-glutamate 5-semialdehyde + phosphate + NADP(+) = N-acetyl-L-glutamyl 5-phosphate + NADPH + H(+) [RHEA:21588]
Step 4 of 4: acetylornithine transaminase (EC 2.6.1.11). Genes: argD (IM697_14690, A0A7M2ST38)
  N(2)-acetyl-L-ornithine + 2-oxoglutarate = N-acetyl-L-glutamate 5-semialdehyde + L-glutamate [RHEA:18049]

Sub-pathway: carbamoyl phosphate from bicarbonate
Step 1 of 1: carbamoyl-phosphate synthase (glutamine-hydrolyzing) (EC 6.3.5.5). Genes: carA (IM697_15250, A0A7M2SVS4)
  hydrogencarbonate + L-glutamine + 2 ATP + H2O = carbamoyl phosphate + L-glutamate + 2 ADP + phosphate + 2 H(+) [RHEA:18633]
  L-glutamine + H2O = L-glutamate + NH4(+) [RHEA:15889]
Step 1 of 1: carbamoyl-phosphate synthase (glutamine-hydrolyzing) (EC 6.3.5.5); carbamoyl-phosphate synthase (ammonia) (EC 6.3.4.16). Genes: carB (IM697_15255, A0A7M2STR0)
  hydrogencarbonate + L-glutamine + 2 ATP + H2O = carbamoyl phosphate + L-glutamate + 2 ADP + phosphate + 2 H(+) [RHEA:18633]
  hydrogencarbonate + NH4(+) + 2 ATP = carbamoyl phosphate + 2 ADP + phosphate + 2 H(+) [RHEA:18029]

Sub-pathway: L-arginine from L-ornithine and carbamoyl phosphate
Step 2 of 3: argininosuccinate synthase (EC 6.3.4.5). Genes: argG (IM697_33270, A0A7M2T1N9)
  L-citrulline + L-aspartate + ATP = 2-(N(omega)-L-arginino)succinate + AMP + diphosphate + H(+) [RHEA:10932]
Step 3 of 3: argininosuccinate lyase (EC 4.3.2.1). Genes: argH (IM697_14730, A0A7M2STH4)
  2-(N(omega)-L-arginino)succinate = fumarate + L-arginine [RHEA:24020]

Not placed at a step:
Other members. Genes: argR (IM697_14695, A0A7M2SVJ9)
